Pathway: Integrated stress response (ISR) signaling pathway - Maniola jurtina (meadow brown)
KEGG pathway mju04156
Organism: Maniola jurtina (meadow brown) (Eukaryotes > Animals > Insects > Lepidoptera)
Genes are placed on KEGG's reference pathway by orthology. The organism may not use every step.
Class: Cellular Processes > Cell growth and death

Genes
* Hsc70-3 (123864930): endoplasmic reticulum chaperone BiP [K09490; EC 5.6.1.10]
* 123876896: eukaryotic translation initiation factor 2-alpha kinase-like isoform X1 [K08860; EC 2.7.11.1]
* Gcn2 (123875238): eIF-2-alpha kinase GCN2 isoform X1 [K16196; EC 2.7.11.1]
* Atg8 (123868390): gamma-aminobutyric acid receptor-associated protein [K08341]
* Hsp83 (123877165): heat shock protein 83 [K04079]
* Chchd2 (123872510): coiled-coil-helix-coiled-coil-helix domain-containing protein 10, mitochondrial-like [K22758]
* Lon (123874284): lon protease homolog, mitochondrial isoform X1 [K08675; EC 3.4.21.53]
* 123866545: eukaryotic translation initiation factor 2-alpha kinase 1-like [K16194; EC 2.7.11.1]
* eIF2alpha (123865546): eukaryotic translation initiation factor 2 subunit 1 [K03237]
* eIF2beta (123874256): eukaryotic translation initiation factor 2 subunit 2 [K03238]
* eIF2Balpha (123869225): translation initiation factor eIF-2B subunit alpha [K03239]
* eIF2Bgamma (123866785): translation initiation factor eIF-2B subunit gamma [K03241]
* eIF2Bdelta (123876181): translation initiation factor eIF-2B subunit delta isoform X1 [K03680]
* eIF2Bepsilon (123866166): translation initiation factor eIF-2B subunit epsilon isoform X1 [K03240]
* 123871301: serine/threonine-protein phosphatase alpha-2 isoform isoform X1 [K06269; EC 3.1.3.16]
* flw (123872936): serine/threonine-protein phosphatase PP1-beta catalytic subunit isoform X1 [K06269; EC 3.1.3.16]
* crc (123868262): activating transcription factor of chaperone isoform X1 [K04374]
* Hsc70-5 (123878597): heat shock 70 kDa protein cognate 5 [K04043]
* 123873712: heat shock protein 60A-like [K04077; EC 5.6.1.7]
* 123874976: 63 kDa chaperonin, mitochondrial-like [K04077; EC 5.6.1.7]
* mTor (123873832): serine/threonine-protein kinase mTOR [K07203; EC 2.7.11.1]
* TOR1 (123873834): serine/threonine-protein kinase Tor-like [K07203; EC 2.7.11.1]
* raptor (123871587): regulatory-associated protein of mTOR isoform X1 [K07204]
* Lst8 (123872565): target of rapamycin complex subunit lst8 [K08266]
* Tti1 (123869226): TELO2-interacting protein 1 homolog isoform X1 [K20403]
* 123876774: putative glutathione-specific gamma-glutamylcyclotransferase 2 [K07232; EC 4.3.2.7]
* 123876838: putative glutathione-specific gamma-glutamylcyclotransferase 2 [K07232; EC 4.3.2.7]
